Methylamine degradation in Gracilibacillus salitolerans

Class: One-carbon metabolism. Proteins placed by automatic annotation (unreviewed entries).

Other members. Genes: GI584_04085 (A0A5Q2TIN3)
